Organism: Davidia involucrata
Source: MapMan bin assignment (PLAZA 5.0)

Genes assigned to this bin (1):
- Dinv24837

MapMan bin: Cell cycle organisation > mitosis and meiosis > meiotic recombination > meiotic double strand break initiation > meiotic topoisomerase-VI complex > component b/MTOP6b
Identifier: 13.3.5.2.1.2
Parent bin: Cell cycle organisation > mitosis and meiosis > meiotic recombination > meiotic double strand break initiation > meiotic topoisomerase-VI complex
